A KEGG organism pathway
Organism: Myxine glutinosa (Atlantic hagfish)
Derived from the reference map by orthology, which does not show that the pathway is active here.
Only part of this genome's gene assignments is listed here.

[Reactions]
L-Aspartate => N6-(1,2-Dicarboxyethyl)-AMP. GTP + IMP + L-Aspartate <=> GDP + Orthophosphate + N6-(1,2-Dicarboxyethyl)-AMP (R01135, EC 6.3.4.4). Catalysed by adenylosuccinate synthase: LOC137434930 (137434930).
L-Aspartate => N-(L-Arginino)succinate. ATP + L-Citrulline + L-Aspartate <=> AMP + Diphosphate + N-(L-Arginino)succinate (R01954, EC 6.3.4.5). Catalysed by argininosuccinate synthase: ASS1 (137438609).

The pathway described above: Alanine, aspartate and glutamate metabolism - Myxine glutinosa (Atlantic hagfish)
KEGG pathway mglt00250
Class: Metabolism > Amino acid metabolism
